Organism: Yoonia vestfoldensis. Proteins placed by automatic annotation (unreviewed entries).

Member: magnesium-protoporphyrin IX monomethyl ester (oxidative) cyclase (EC 1.14.13.81). Genes: acsF (LOKVESSMR4R_03614, A0A1Y0EGX7)
  Mg-protoporphyrin IX 13-monomethyl ester + 3 NADPH + 3 O2 + 2 H(+) = 3,8-divinyl protochlorophyllide a + 3 NADP(+) + 5 H2O [RHEA:33235]

Pathway: chlorophyll biosynthesis (porphyrin-containing compound metabolism) in Yoonia vestfoldensis.
